Organism: Legionella busanensis. Proteins placed by automatic annotation (unreviewed entries).

Member: anhydro-N-acetylmuramic acid kinase (EC 2.7.1.170). Genes: anmK (NCTC13316_01440, A0A378JJF8)
  1,6-anhydro-N-acetyl-beta-muramate + ATP + H2O = N-acetyl-D-muramate 6-phosphate + ADP + H(+) [RHEA:24952]

Pathway: 1,6-anhydro-N-acetylmuramate degradation (amino-sugar metabolism) in Legionella busanensis.
